Pathway: Ribosome - Bacteroides eggerthii
KEGG pathway beg03010
Organism: Bacteroides eggerthii (Prokaryotes > Bacteria > Bacteroidota > Bacteroides)
The steps and any description are KEGG's general ones. This genome's genes are matched to them by orthology.
Class: Genetic Information Processing > Translation

Genes
INE88_00734: 16S ribosomal RNA [K01977]
INE88_01307: 16S ribosomal RNA [K01977]
INE88_02119: 16S ribosomal RNA [K01977]
INE88_04105: 16S ribosomal RNA [K01977]
INE88_00731: 23S ribosomal RNA [K01980]
INE88_01304: 23S ribosomal RNA [K01980]
INE88_02122: 23S ribosomal RNA [K01980]
INE88_04102: 23S ribosomal RNA [K01980]
INE88_00730: 5S ribosomal RNA [K01985]
INE88_01303: 5S ribosomal RNA [K01985]
INE88_02123: 5S ribosomal RNA [K01985]
INE88_04101: 5S ribosomal RNA [K01985]
INE88_02971: S1 RNA binding domain protein [K02945]
rpsB (INE88_01266): 30S ribosomal protein S2 [K02967]
rpsC (INE88_02074): 30S ribosomal protein S3 [K02982]
rpsD (INE88_02093): 30S ribosomal protein S4 [K02986]
rpsE (INE88_02085): 30S ribosomal protein S5 [K02988]
INE88_01156: Ribosomal protein S6 [K02990]
rpsG (INE88_02065): 30S ribosomal protein S7 [K02992]
rpsH (INE88_02082): 30S ribosomal protein S8 [K02994]
rpsI (INE88_01267): 30S ribosomal protein S9 [K02996]
rpsJ (INE88_02067): 30S ribosomal protein S10 [K02946]
rpsK (INE88_02092): 30S ribosomal protein S11 [K02948]
rpsL (INE88_02064): 30S ribosomal protein S12 [K02950]
rpsM (INE88_02091): 30S ribosomal protein S13 [K02952]
rpsN (INE88_02081): 30S ribosomal protein S14 [K02954]
rpsO (INE88_01942): 30S ribosomal protein S15 [K02956]
INE88_04139: Ribosomal protein S16 [K02959]
rpsQ (INE88_02077): 30S ribosomal protein S17 [K02961]
INE88_01155: Ribosomal protein S18 [K02963]
rpsS (INE88_02072): 30S ribosomal protein S19 [K02965]
rpsT (INE88_01624): 30S ribosomal protein S20 [K02968]
rpsU (INE88_02040): 30S ribosomal protein S21 [K02970]
rplA (INE88_02050): 50S ribosomal protein L1 [K02863]
rplB (INE88_02071): 50S ribosomal protein L2 [K02886]
rplC (INE88_02068): 50S ribosomal protein L3 [K02906]
rplD (INE88_02069): 50S ribosomal protein L4 [K02926]
rplE (INE88_02080): 50S ribosomal protein L5 [K02931]
rplF (INE88_02083): 50S ribosomal protein L6 [K02933]
rplI (INE88_01154): 50S ribosomal protein L9 [K02939]
rplJ (INE88_02051): 50S ribosomal protein L10 [K02864]
rplK (INE88_02049): 50S ribosomal protein L11 [K02867]
rplL (INE88_02052): 50S ribosomal protein L7/L12 [K02935]
rplM (INE88_01268): 50S ribosomal protein L13 [K02871]
rplN (INE88_02078): 50S ribosomal protein L14 [K02874]
rplO (INE88_02087): 50S ribosomal protein L15 [K02876]
rplP (INE88_02075): 50S ribosomal protein L16 [K02878]
INE88_02095: Ribosomal protein L17 [K02879]
rplR (INE88_02084): 50S ribosomal protein L18 [K02881]
rplS (INE88_01353): 50S ribosomal protein L19 [K02884]
rplT (INE88_00242): 50S ribosomal protein L20 [K02887]
rplU (INE88_02898): 50S ribosomal protein L21 [K02888]
rplV (INE88_02073): 50S ribosomal protein L22 [K02890]
rplW (INE88_02070): 50S ribosomal protein L23 [K02892]
rplX (INE88_02079): 50S ribosomal protein L24 [K02895]
rplY (INE88_03151): 50S ribosomal protein L25 [K02897]
rpmA (INE88_02897): 50S ribosomal protein L27 [K02899]
rpmB (INE88_03869): 50S ribosomal protein L28 [K02902]
rpmC (INE88_02076): 50S ribosomal protein L29 [K02904]
rpmD (INE88_02086): 50S ribosomal protein L30 [K02907]
rpmE2 (INE88_03135): 50S ribosomal protein L31 type B [K02909]
rpmF (INE88_01301): 50S ribosomal protein L32 [K02911]
rpmG2 (INE88_03868): 50S ribosomal protein L33 2 [K02913]
rpmH (INE88_01506): 50S ribosomal protein L34 [K02914]
rpmI (INE88_00243): 50S ribosomal protein L35 [K02916]
